Tricarboxylic acid cycle in Ciceribacter ferrooxidans

Class: Carbohydrate metabolism. Proteins placed by automatic annotation (unreviewed entries).

Sub-pathway: isocitrate from oxaloacetate
Step 1 of 2: citrate synthase (unknown stereospecificity) (EC 2.3.3.16); citrate (Si)-synthase (EC 2.3.3.1). Genes: gltA (EUU22_04915, A0A4Q2TI54)
  oxaloacetate + acetyl-CoA + H2O = citrate + CoA + H(+) [RHEA:16845]
Step 2 of 2: aconitate hydratase (EC 4.2.1.3); 2-methylisocitrate dehydratase (EC 4.2.1.99). Genes: acnA (EUU22_21705, A0A4Q2SIG6)
  citrate = D-threo-isocitrate [RHEA:10336]
  (2S,3R)-3-hydroxybutane-1,2,3-tricarboxylate = 2-methyl-cis-aconitate + H2O [RHEA:17941]

Sub-pathway: succinate from succinyl-CoA (ligase route)
Step 1 of 1: succinate--CoA ligase (ADP-forming) (EC 6.2.1.5); succinate--CoA ligase (GDP-forming) (EC 6.2.1.4). Genes: sucD (EUU22_20780, A0A4V1RN47)
  succinate + ATP + CoA = succinyl-CoA + ADP + phosphate [RHEA:17661]
  GTP + succinate + CoA = succinyl-CoA + GDP + phosphate [RHEA:22120]
Step 1 of 1: succinate--CoA ligase (ADP-forming) (EC 6.2.1.5); succinate--CoA ligase (GDP-forming) (EC 6.2.1.4); malate--CoA ligase (EC 6.2.1.9). Genes: sucC (EUU22_20785, A0A4Q2SKW1)
  succinate + ATP + CoA = succinyl-CoA + ADP + phosphate [RHEA:17661]
  GTP + succinate + CoA = succinyl-CoA + GDP + phosphate [RHEA:22120]
  (S)-malate + ATP + CoA = (S)-malyl-CoA + ADP + phosphate [RHEA:26193]

Sub-pathway: fumarate from succinate (eukaryal route)
Step 1 of 1: succinate dehydrogenase (EC 1.3.5.1). Genes: EUU22_20805 (A0A4Q2SH61), EUU22_20810 (A0A4Q2SHT7)
  a quinone + succinate = fumarate + a quinol [RHEA:40523]

Sub-pathway: (S)-malate from fumarate
Step 1 of 1: fumarate hydratase (EC 4.2.1.2). Genes: fumC (EUU22_14270, A0A4Q2T2S7)
  (S)-malate = fumarate + H2O [RHEA:12460]

Not placed at a step:
Other members. Genes: sdhD (EUU22_20815, A0A4Q2SKM9)
